Ubiquinone biosynthesis in Agrobacterium albertimagni AOL15

Class: Cofactor biosynthesis. Proteins placed by automatic annotation (unreviewed entries).

Member: 4-hydroxybenzoate polyprenyltransferase (EC 2.5.1.39). Genes: ubiA (QWE_13458, K2QVL4)
  all-trans-octaprenyl diphosphate + 4-hydroxybenzoate = 4-hydroxy-3-(all-trans-octaprenyl)benzoate + diphosphate [RHEA:27782]
Member: 2-methoxy-6-polyprenyl-1,4-benzoquinol methylase (EC 2.1.1.201); demethylmenaquinone methyltransferase (EC 2.1.1.163). Genes: ubiE (QWE_04923, K2Q5E6)
  a 2-methoxy-6-(all-trans-polyprenyl)benzene-1,4-diol + S-adenosyl-L-methionine = a 5-methoxy-2-methyl-3-(all-trans-polyprenyl)benzene-1,4-diol + S-adenosyl-L-homocysteine + H(+) [RHEA:28286]
  a 2-demethylmenaquinol + S-adenosyl-L-methionine = a menaquinol + S-adenosyl-L-homocysteine + H(+) [RHEA:42640]
Member: 3-demethylubiquinol 3-O-methyltransferase (EC 2.1.1.64); 2-polyprenyl-6-hydroxyphenol methylase (EC 2.1.1.222). Genes: ubiG (QWE_23774, K2PZV0)
  a 3-demethylubiquinol + S-adenosyl-L-methionine = a ubiquinol + S-adenosyl-L-homocysteine + H(+) [RHEA:44380]
  a 3-(all-trans-polyprenyl)benzene-1,2-diol + S-adenosyl-L-methionine = a 2-methoxy-6-(all-trans-polyprenyl)phenol + S-adenosyl-L-homocysteine + H(+) [RHEA:31411]
Other members. Genes: QWE_01530 (K2QBE2), QWE_04928 (K2QH16), QWE_18739 (K2QSF8)
